CDP-diacylglycerol biosynthesis in Wenzhouxiangella limi

Class: Phospholipid metabolism. Proteins placed by automatic annotation (unreviewed entries).

Sub-pathway: CDP-diacylglycerol from sn-glycerol 3-phosphate
Step 1 of 3: glycerol-3-phosphate 1-O-acyltransferase (EC 2.3.1.15). Genes: plsB (G3I74_00555, A0A845UWL9)
  sn-glycerol 3-phosphate + an acyl-CoA = a 1-acyl-sn-glycero-3-phosphate + CoA [RHEA:15325]
Step 3 of 3: phosphatidate cytidylyltransferase (EC 2.7.7.41). Genes: G3I74_04265 (A0A845VCE2)
  a 1,2-diacyl-sn-glycero-3-phosphate + CTP + H(+) = a CDP-1,2-diacyl-sn-glycerol + diphosphate [RHEA:16229]
